EMBL GEMs Desulfuromusa kysingii DSM 7343: Reactions with no subsystem
Organism: Desulfuromusa kysingii DSM 7343
13 reactions and 11 genes.

1. Alcohol dehydrogenase (propanol), EC 1.1.1.202
   NAD+ + 1-Propanol <=> H+ + NADH + Propanal  (cytosol)
   Genes: WP_092345684.1

2. Arsenate reductase (thioredoxin), EC 1.20.4.4
   Arsenate + Reduced thioredoxin => Arsenite + H2O + Oxidized thioredoxin  (cytosol)
   Genes: WP_092350455.1

3. 3 hydroxyacyl CoA dehydratase  3 hydroxydodecanoyl CoA
   (S)-3-Hydroxydodecanoyl-CoA <=> H2O + Trans Dodec 2 enoyl CoA  (cytosol)
   Genes: WP_092348920.1

4. 3 hydroxyacyl CoA dehydrogenase  acetoacetyl CoA
   Acetoacetyl-CoA + H+ + NADH <=> NAD+ + S 3 Hydroxybutyryl CoA  (cytosol)
   Genes: WP_092350125.1

5. 3 hydroxyacyl CoA dehydratase  3 hydroxybutanoyl CoA
   S 3 Hydroxybutyryl CoA <=> Crotonoyl-CoA + H2O  (cytosol)
   Genes: WP_092348920.1

6. Acetohydroxy acid isomeroreductase, EC 1.1.1.86
   (S)-2-Acetolactate + H+ + NADPH => (R)-2,3-Dihydroxy-3-methylbutanoate + NADP+  (cytosol)
   Genes: WP_092345545.1

7. NADH oxidase, EC 1.6.3.3
   H+ + NADH + O2 => Hydrogen peroxide + NAD+  (cytosol)
   Genes: WP_092345105.1 and WP_092345106.1

8. Phosphoglycerate kinase
   3-Phospho-D-glyceroyl phosphate + ADP <=> 3-Phospho-D-glycerate + ATP  (cytosol)
   Genes: WP_092347989.1

9. Phosphoglycerate mutase, EC 5.4.2.12
   3-Phospho-D-glycerate <=> D-Glycerate 2-phosphate  (cytosol)
   Genes: WP_092350286.1

10. PPGKr, EC 3.1.3.9
   D-Glucose 6-phosphate + H2O => D-Glucose + Phosphate  (cytosol)
   Genes: WP_092349106.1

11. SCYSSL
   2 Reduced glutathione + S-Sulfo-L-cysteine <=> L-Cysteine + Oxidized glutathione + H+ + Sulfite  (cytosol)

12. Cysteine lyase (nadph)
   L-Cysteine + H+ + NADPH => L-Alanine + Hydrogen sulfide + NADP+  (cytosol)
   Genes: WP_092346273.1

13. Biomass reaction
   0.000215957 10-Formyltetrahydrofolate + 0.497466 L-Alanine + 0.000215957 S-Adenosyl-L-methionine + 0.286451 L-Arginine + 0.233442 L-Asparagine + 0.233442 L-Aspartate + 52.4155 ATP + 0.00504062 Calcium + 0.00504062 Chloride + 0.000557809 CoA + 9.68419e-05 Co2+ + 0.129292 CTP + 0.000686609 Cu2+ + 0.0886878 L-Cysteine + 0.0253397 DATP + 0.0261638 DCTP + 0.0261638 DGTP + 0.0253397 DTTP + 0.000215957 FAD + 0.00650293 Fe2+ + 0.00756142 Fe3+ + 0.254849 L-Glutamine + 0.254849 L-Glutamate + 0.59329 Glycine + 0.208303 GTP + 47.0666 H2O + 0.0917461 L-Histidine + 0.281354 L-Isoleucine + 0.189029 Potassium + 0.436303 L-Leucine + 0.332324 L-Lysine + 0.148832 L-Methionine + 0.00840103 Magnesium + 0.000215957 5,10-Methylenetetrahydrofolate + 0.000669178 Mn2+ + 9.68419e-05 Menaquinol 8 + 0.00177318 NAD+ + 0.000432883 NADP+ + 0.179414 L-Phenylalanine + 0.214074 L-Proline + 0.000215957 Pyridoxal 5'-phosphate + 0.000215957 Riboflavin + 0.208977 L-Serine + 0.004201 Sulfate + 0.000215957 5,6,7,8-Tetrahydrofolate + 0.000215957 Thiamine diphosphate + 0.245675 L-Threonine + 0.0550478 L-Tryptophan + 0.133541 L-Tyrosine + 0.0968419 Undecaprenyl-diphospho-N-acetylmuramoyl-(N-acetylglucosamine)-L-ala-D-glu-meso-2,6-diaminopimeloyl-D-ala-D-ala + 0.139553 UTP + 0.409798 L-Valine + 0.000330231 Zinc => 52.2462 ADP + 52.2462 H+ + 52.242 Phosphate + 0.749462 Diphosphate  (cytosol)